MapMan bin: Protein homeostasis > ubiquitin-proteasome system > ubiquitin-fold protein conjugation > Cullin-based ubiquitylation complexes > CUL4-DDB1 E3 ubiquitin ligase complexes > scaffold component CUL4
Species: Capsicum annuum
Database: MapMan bin assignment (PLAZA 5.0)
Identifier: 19.2.2.8.3.1
Parent bin: Protein homeostasis > ubiquitin-proteasome system > ubiquitin-fold protein conjugation > Cullin-based ubiquitylation complexes > CUL4-DDB1 E3 ubiquitin ligase complexes

Genes assigned to this bin (1):
- CAN.G39.2
